Naphthalene degradation - Mycoplasmopsis bovis Hubei-1
KEGG pathway mbh00626
Organism: Mycoplasmopsis bovis Hubei-1 (Prokaryotes > Bacteria > Mycoplasmatota > Mycoplasmopsis)
Derived from the reference map by orthology, which does not show that the pathway is active here.
Class: Metabolism > Xenobiotics biodegradation and metabolism

## Reactions
- 1-Hydroxymethylnaphthalene => 1-Naphthaldehyde. 1-Hydroxymethylnaphthalene + NAD+ <=> 1-Naphthaldehyde + NADH + H+ (R06917, EC 1.1.1.1). Catalysed by alcohol dehydrogenase, propanol-preferring: adhT1 (MMB_0315), adhT2 (MMB_0330).
- (2-Naphthyl)methanol => 2-Naphthaldehyde. (2-Naphthyl)methanol + NAD+ <=> 2-Naphthaldehyde + NADH + H+ (R06927, EC 1.1.1.1). Catalysed by alcohol dehydrogenase, propanol-preferring: adhT1, adhT2.
